Terpenoid backbone biosynthesis - Microbacterium limosum
KEGG pathway mliy00900
Organism: Microbacterium limosum (Prokaryotes > Bacteria > Actinomycetota > Microbacterium)
Genes are placed on KEGG's reference pathway by orthology. The organism may not use every step.
Class: Metabolism > Metabolism of terpenoids and polyketides

Terpenoids, also known as isoprenoids, are a large class of natural products consisting of isoprene (C5) units. There are two biosynthetic pathways, the mevalonate pathway and the non-mevalonate pathway or the MEP/DOXP pathway, for the terpenoid building blocks: isopentenyl diphosphate (IPP) and dimethylallyl diphosphate (DMAPP). The action of prenyltransferases then generates higher-order building blocks: geranyl diphosphate (GPP), farsenyl diphosphate (FPP), and geranylgeranyl diphosphate (GGPP), which are the precursors of monoterpenoids (C10), sesquiterpenoids (C15), and diterpenoids (C20), respectively. Condensation of these building blocks gives rise to the precursors of sterols (C30) and carotenoids (C40). The MEP/DOXP pathway is absent in higher animals and fungi, but in green plants the MEP/DOXP and mevalonate pathways co-exist in separate cellular compartments. The MEP/DOXP pathway, operating in the plastids, is responsible for the formation of essential oil monoterpenes and linalyl acetate, some sesquiterpenes, diterpenes, and carotenoids and phytol. The mevalonate pathway, operating in the cytosol, gives rise to triterpenes, sterols, and most sesquiterpenes.

C5 isoprenoid biosynthesis, non-mevalonate pathway (module M00096, complete in this genome)
Step 1: D-Glyceraldehyde 3-phosphate + Pyruvate <=> 1-Deoxy-D-xylulose 5-phosphate. Pyruvate + D-Glyceraldehyde 3-phosphate <=> 1-Deoxy-D-xylulose 5-phosphate + CO2 (R05636, EC 2.2.1.7). Catalysed by 1-deoxy-D-xylulose-5-phosphate synthase: dxs (RYJ27_06185).
Step 2: 1-Deoxy-D-xylulose 5-phosphate => 2-C-Methyl-D-erythritol 4-phosphate. 2-C-Methyl-D-erythritol 4-phosphate + NADP+ <=> 1-Deoxy-D-xylulose 5-phosphate + NADPH + H+ (R05688, EC 1.1.1.267). Catalysed by 1-deoxy-D-xylulose-5-phosphate reductoisomerase: dxr (RYJ27_08125).
Step 3: 2-C-Methyl-D-erythritol 4-phosphate => 4-(Cytidine 5'-diphospho)-2-C-methyl-D-erythritol. 2-C-Methyl-D-erythritol 4-phosphate + CTP <=> 4-(Cytidine 5'-diphospho)-2-C-methyl-D-erythritol + Diphosphate (R05633, EC 2.7.7.60). Catalysed by 2-C-methyl-D-erythritol 4-phosphate cytidylyltransferase / 2-C-methyl-D-erythritol 2,4-cyclodiphosphate synthase: ispD (RYJ27_10285).
Step 4: 4-(Cytidine 5'-diphospho)-2-C-methyl-D-erythritol => 2-Phospho-4-(cytidine 5'-diphospho)-2-C-methyl-D-erythritol. 4-(Cytidine 5'-diphospho)-2-C-methyl-D-erythritol + ATP <=> 2-Phospho-4-(cytidine 5'-diphospho)-2-C-methyl-D-erythritol + ADP (R05634, EC 2.7.1.148). Catalysed by 4-diphosphocytidyl-2-C-methyl-D-erythritol kinase: RYJ27_09710.
Step 5: 2-Phospho-4-(cytidine 5'-diphospho)-2-C-methyl-D-erythritol => 2-C-Methyl-D-erythritol 2,4-cyclodiphosphate. 2-Phospho-4-(cytidine 5'-diphospho)-2-C-methyl-D-erythritol <=> 2-C-Methyl-D-erythritol 2,4-cyclodiphosphate + CMP (R05637, EC 4.6.1.12). Catalysed by 2-C-methyl-D-erythritol 4-phosphate cytidylyltransferase / 2-C-methyl-D-erythritol 2,4-cyclodiphosphate synthase: ispD.
Step 6: 2-C-Methyl-D-erythritol 2,4-cyclodiphosphate => 1-Hydroxy-2-methyl-2-butenyl 4-diphosphate. 2-C-Methyl-D-erythritol 2,4-cyclodiphosphate + 2 Reduced ferredoxin <=> 1-Hydroxy-2-methyl-2-butenyl 4-diphosphate + H2O + 2 Oxidized ferredoxin (R08689, EC 1.17.7.1). Catalysed by (E)-4-hydroxy-3-methylbut-2-enyl-diphosphate synthase: ispG (RYJ27_08090). Alternatively: 1-Hydroxy-2-methyl-2-butenyl 4-diphosphate + H2O + Oxidized flavodoxin <=> 2-C-Methyl-D-erythritol 2,4-cyclodiphosphate + Reduced flavodoxin (R10859, EC 1.17.7.3). Catalysed by (E)-4-hydroxy-3-methylbut-2-enyl-diphosphate synthase: ispG.
Step 7: 1-Hydroxy-2-methyl-2-butenyl 4-diphosphate => Isopentenyl diphosphate. 1-Hydroxy-2-methyl-2-butenyl 4-diphosphate + 2 Reduced ferredoxin + 2 H+ <=> Isopentenyl diphosphate + 2 Oxidized ferredoxin + H2O (R05884, EC 1.17.7.4). Catalysed by 4-hydroxy-3-methylbut-2-en-1-yl diphosphate reductase: RYJ27_09410.
Step 8: Isopentenyl diphosphate <=> Dimethylallyl diphosphate (R01123, EC 5.3.3.2). Catalysed by isopentenyl-diphosphate Delta-isomerase: idi (RYJ27_03710).

C10-C20 isoprenoid biosynthesis, bacteria (module M00364, complete in this genome)
Step 1: Dimethylallyl diphosphate + Isopentenyl diphosphate => Geranyl diphosphate. Dimethylallyl diphosphate + Isopentenyl diphosphate <=> Diphosphate + Geranyl diphosphate (R01658, EC 2.5.1.1). Catalysed by geranylgeranyl diphosphate synthase, type I: RYJ27_04410; geranylgeranyl diphosphate synthase, type II: RYJ27_03705.
Step 2: Geranyl diphosphate + Isopentenyl diphosphate => trans,trans-Farnesyl diphosphate. Geranyl diphosphate + Isopentenyl diphosphate <=> Diphosphate + trans,trans-Farnesyl diphosphate (R02003, EC 2.5.1.10). Catalysed by geranylgeranyl diphosphate synthase, type I: RYJ27_04410; geranylgeranyl diphosphate synthase, type II: RYJ27_03705.
Step 3: trans,trans-Farnesyl diphosphate + Isopentenyl diphosphate => Geranylgeranyl diphosphate. trans,trans-Farnesyl diphosphate + Isopentenyl diphosphate <=> Diphosphate + Geranylgeranyl diphosphate (R02061, EC 2.5.1.29). Catalysed by geranylgeranyl diphosphate synthase, type I: RYJ27_04410; geranylgeranyl diphosphate synthase, type II: RYJ27_03705.

Further reactions
* Geranyl diphosphate + Isopentenyl diphosphate => 2-cis,6-trans-Farnesyl diphosphate. Geranyl diphosphate + Isopentenyl diphosphate <=> 2-cis,6-trans-Farnesyl diphosphate + Diphosphate (R08528, EC 2.5.1.68). Catalysed by short-chain Z-isoprenyl diphosphate synthase: RYJ27_09455.
* 1-Hydroxy-2-methyl-2-butenyl 4-diphosphate => Dimethylallyl diphosphate. Dimethylallyl diphosphate + 2 Oxidized ferredoxin + H2O <=> 1-Hydroxy-2-methyl-2-butenyl 4-diphosphate + 2 Reduced ferredoxin + 2 H+ (R08210, EC 1.17.7.4). Catalysed by 4-hydroxy-3-methylbut-2-en-1-yl diphosphate reductase: RYJ27_09410.
* trans,trans-Farnesyl diphosphate => di-trans,poly-cis-Undecaprenyl diphosphate. trans,trans-Farnesyl diphosphate + 8 Isopentenyl diphosphate <=> di-trans,poly-cis-Undecaprenyl diphosphate + 8 Diphosphate (R06447, EC 2.5.1.31). Catalysed by undecaprenyl diphosphate synthase: RYJ27_05785.

Modules complete in this genome
* C10-C20 isoprenoid biosynthesis, bacteria (M00364)
* C10-C20 isoprenoid biosynthesis, archaea (M00365)
* C5 isoprenoid biosynthesis, non-mevalonate pathway (M00096)
